Flagellar assembly - Oceaniferula spumae
KEGG pathway osu02040
Organism: Oceaniferula spumae (Prokaryotes > Bacteria > Verrucomicrobiota > Oceaniferula)
Derived from the reference map by orthology, which does not show that the pathway is active here.
Class: Cellular Processes > Cell motility

## Genes
- sigA (NT6N_06310): (GenBank) RNA polymerase sigma factor SigA [K03086]
- NT6N_27770: hypothetical protein [K03086]
- NT6N_05300: RNA polymerase sigma-54 factor [K03092]
